Organism: Rattus norvegicus (translated from human by orthology)

Regulation collected from pathway and interaction resources:
- [this gene product] activates (majority of sources) or inhibits [this gene product] [BioGRID, DIP, HINT, HPRD, HPRD-phos, IntAct, Kinexus, Lit-BM-17, PhosphoSite, SIGNOR, dbPTM, iPTMnet, phosphoELM; PMID 11294897, 23972473, 24120763, 10918587, 14732692, 31959966, 37286607, 38267212, 19901323, 8754806, 11827956, 29323298, 19286672]
- Fgf1 (Fibroblast growth factor 1) activates [this gene product] [CellCall, CellChatDB, CellPhoneDB, CellTalkDB, DIP, DLRP, Fantom5, HINT, HPRD, ICELLNET, Lit-BM-17, Ramilowski2015, SIGNOR, SPIKE, STRING, Wang, connectomeDB2020, iTALK; PMID 16597617, 10574949, 14732692, 25772309, 22244757, 9045692, 22955284, 8576175, 22298955, 17145710]
- Fgf2 (Fibroblast growth factor 2) activates [this gene product] [CellCall, CellChatDB, CellPhoneDB, CellTalkDB, DIP, DLRP, Fantom5, HPMR, HPRD, ICELLNET, KEGG, Ramilowski2015, SIGNOR, STRING, Wang, connectomeDB2020, iTALK; PMID 16597617, 10574949, 25772309, 8663044, 9045692, 15780951, 22298955]
- Fgf9 (Fibroblast growth factor 9) activates [this gene product] [CellCall, CellChatDB, CellPhoneDB, CellTalkDB, DLRP, Fantom5, HINT, HPMR, HPRD, ICELLNET, Ramilowski2015, STRING, SignaLink3, Wang, connectomeDB2020, iTALK; PMID 16597617, 10574949, 15231666, 25772309, 8576175, 23331499, 8663044]
- Fgf8 acts on [this gene product] [CellCall, CellChatDB, CellPhoneDB, CellTalkDB, DIP, DLRP, Fantom5, HPMR, HPRD, ICELLNET, Ramilowski2015, STRING, Wang, connectomeDB2020, iTALK; PMID 16597617, 10574949, 11486033, 25772309, 8663044, 22244757]
- Fos (Protein c-Fos) acts on [this gene product] [ACSN; PMID 11274345, 12738796, 16393692, 17439715, 18039929, 8545107]
- Jun (Transcription factor Jun) acts on [this gene product] [ACSN; PMID 11274345, 12738796, 17439715, 18039929, 20506250, 8545107]
- Pten acts on [this gene product] [ACSN, SIGNOR; PMID 10648629, 12040186, 15584861, 16288286, 17218262, 22891331]
- Fgf4 acts on [this gene product] [CellCall, CellChatDB, CellTalkDB, DIP, DLRP, Fantom5, HPMR, HPRD, ICELLNET, Ramilowski2015, STRING, Wang, connectomeDB2020, iTALK; PMID 16597617, 11486033, 25772309, 8663044, 9045692]
- A6K649 acts on [this gene product] [CellCall, CellChatDB, CellTalkDB, DIP, DLRP, Fantom5, HPRD, ICELLNET, Ramilowski2015, STRING, Wang, connectomeDB2020, iTALK; PMID 16597617, 25772309, 8663044, 9045692]
- Fgf18 (Fibroblast growth factor 18) activates [this gene product] [CellCall, CellChatDB, CellTalkDB, DLRP, Fantom5, HPMR, HPRD, ICELLNET, Ramilowski2015, Wang, connectomeDB2020, iTALK; PMID 16597617, 10751172, 15781473, 25772309]
- Fgf23 (Fibroblast growth factor 23) activates [this gene product] [CellCall, CellChatDB, CellTalkDB, Cellinker, Fantom5, HINT, HPRD, ICELLNET, Ramilowski2015, Wang, connectomeDB2020, iTALK; PMID 16597617, 12032146, 25772309, 37286607]
- Spry2 acts on [this gene product] [ACSN, Wang; PMID 11447289, 11997436, 15173823, 17496910]
- A0A0G2JTJ4 acts on [this gene product] [CellCall, CellChatDB, CellTalkDB, Cellinker, Fantom5, HPRD, ICELLNET, Ramilowski2015, STRING, Wang, connectomeDB2020, iTALK; PMID 16597617, 25772309, 8663044]
- Fgf17 (Fibroblast growth factor 17) activates [this gene product] [CellCall, CellChatDB, CellPhoneDB, CellTalkDB, DLRP, Fantom5, HPRD, ICELLNET, Ramilowski2015, Wang, connectomeDB2020, iTALK; PMID 16597617, 10751172, 25772309]
- A0A7U3L5J8 activates [this gene product] [CellCall, CellChatDB, CellTalkDB, DLRP, ICELLNET, LRdb, Ramilowski2015, Wang, connectomeDB2020, iTALK; PMID 16597617, 25772309]
- A6HPY1 acts on [this gene product] [CellCall, CellTalkDB, Cellinker, DIP, Fantom5, HPRD, Ramilowski2015, STRING, Wang, connectomeDB2020, iTALK; PMID 8663044, 9045692]
- Cbl inhibits [this gene product] [ACSN, Wang; PMID 10514377, 17635922]
- Cblb inhibits [this gene product] [ACSN, Wang; PMID 10514377, 17635922]
- Cblc (E3 ubiquitin-protein ligase CBL-C) inhibits [this gene product] [ACSN, Wang; PMID 10514377, 17635922]
- Fgf16 activates [this gene product] [CellCall, CellChatDB, CellTalkDB, DLRP, ICELLNET, LRdb, Ramilowski2015, Wang, connectomeDB2020, iTALK; PMID 16597617, 25772309]
- Fgf20 (Fibroblast growth factor 20) activates [this gene product] [CellCall, CellChatDB, CellPhoneDB, CellTalkDB, Cellinker, ICELLNET, LRdb, Wang, connectomeDB2020; PMID 16597617, 25772309]
- Fgf21 activates [this gene product] [CellCall, CellChatDB, CellTalkDB, Cellinker, ICELLNET, LRdb, Wang; PMID 16597617, 25772309]
- A0A8I5ZQ88 acts on [this gene product] [Cellinker; PMID 26024354]
- A0A8I6A2F9 acts on [this gene product] [CellTalkDB, DLRP, LRdb, Wang, iTALK; PMID 16597617]
- A0A8I6AMG2 acts on [this gene product] [ICELLNET, connectomeDB2020; PMID 25260943]
- A6HYH3 acts on [this gene product] [CellCall, CellTalkDB, Cellinker, Fantom5, HPRD, Ramilowski2015, STRING, Wang, connectomeDB2020, iTALK; PMID 8663044]
- A6IF76 acts on [this gene product] [Cellinker; PMID 26024354]
- A6K4V7 acts on [this gene product] [Cellinker; PMID 26024354]
- Epha4 acts on [this gene product] [Cellinker, HPRD, PhosphoPoint; PMID 16365308]
- Epha5 acts on [this gene product] [Cellinker; PMID 26024354]
- Epha7 (Ephrin type-A receptor 7) acts on [this gene product] [Cellinker; PMID 26024354]
- Fgf11 acts on [this gene product] [CellTalkDB, DLRP, LRdb, Wang, iTALK; PMID 16597617]
- Fgf13 (Fibroblast growth factor 13) acts on [this gene product] [CellTalkDB, DLRP, LRdb, Wang, iTALK; PMID 16597617]
- Fgf14 (Fibroblast growth factor 14) acts on [this gene product] [CellTalkDB, DLRP, LRdb, Wang, iTALK; PMID 16597617]
- Hsp90aa1 (Heat shock protein HSP 90-alpha) acts on [this gene product] [CellTalkDB, Cellinker, Fantom5, Ramilowski2015, connectomeDB2020, iTALK, talklr; PMID 21487019]
- Il1rapl2 acts on [this gene product] [Cellinker, ICELLNET, Wojtowicz2020; PMID 32822567]
- Kl (Klotho) activates [this gene product] [CellChatDB-cofactors, HINT; PMID 37286607]
- Signalling regulators without a cited paper, each activates [this gene product]: A0A7U3L4H9, A6HQI1, Sdc2 [Wang]; Klb [CellChatDB-cofactors]
- Signalling regulators without a cited paper, each inhibits [this gene product]: A0A8I5Y0P5, A0A8I6G5V3, A6KSD2, Cbx4, Itch, Mapk1, Mapk3, Nedd4, Nedd4l, Smurf1, Src, Traf6, Wwp1 [Wang]; Il17rd [CellChatDB-cofactors]
- Signalling regulators without a cited paper, each acts on [this gene product]: Fgf10 [DLRP, Wang, iTALK]
- A6JIQ4 induces transcription of [this gene product] [ExTRI, NTNU.Curated; PMID 14563937]
- Runx2 induces transcription of [this gene product] [ExTRI, GEREDB, NTNU.Curated; PMID 19259985]
- Sp1 (Transcription factor Sp1) induces transcription of [this gene product] [HOCOMOCO, TRRUST, DoRothEA confidence C; PMID 22334592]
- Sp3 induces transcription of [this gene product] [JASPAR, TRRUST, DoRothEA confidence C; PMID 22334592]
- Sp4 induces transcription of [this gene product] [TRRUST, DoRothEA confidence D; PMID 22334592]
- Transcription factors without a cited paper, each regulates transcription of [this gene product]: Egr1 [ENCODE-distal, PAZAR, ReMap, RegNetwork, TRED, DoRothEA confidence A]
- Binding partners, no direction known: Cdc37 [HINT, IntAct, Lit-BM-17; PMID 33961781, 25036637, 21487019]; Hsp90ab1 [IntAct, Lit-BM-17; PMID 22939624, 21487019]; Radil [HPRD, SPIKE; PMID 16169070]

Target: Fgfr3
Identifier: A0A0G2K210